Pyridoxine 5'-phosphate biosynthesis in Pseudomonas knackmussii B13

Class: Cofactor biosynthesis. Proteins placed by automatic annotation (unreviewed entries).

Sub-pathway: pyridoxine 5'-phosphate from D-erythrose 4-phosphate
Step 2 of 5: 4-phosphoerythronate dehydrogenase (EC 1.1.1.290). Genes: pdxB (PKB_2985, A0A024HIK0)
  4-phospho-D-erythronate + NAD(+) = (R)-3-hydroxy-2-oxo-4-phosphooxybutanoate + NADH + H(+) [RHEA:18829]
Step 3 of 5: phosphoserine transaminase (EC 2.6.1.52). Genes: serC (PKB_3906, A0A024HJL7)
  O-phospho-L-serine + 2-oxoglutarate = 3-phosphooxypyruvate + L-glutamate [RHEA:14329]
  4-(phosphooxy)-L-threonine + 2-oxoglutarate = (R)-3-hydroxy-2-oxo-4-phosphooxybutanoate + L-glutamate [RHEA:16573]
Step 4 of 5: 4-hydroxythreonine-4-phosphate dehydrogenase (EC 1.1.1.262). Genes: pdxA (PKB_0545, A0A024HBN5)
  4-(phosphooxy)-L-threonine + NAD(+) = 3-amino-2-oxopropyl phosphate + CO2 + NADH [RHEA:32275]
Step 5 of 5: pyridoxine 5'-phosphate synthase (EC 2.6.99.2). Genes: pdxJ (PKB_1424, A0A024HD41)
  3-amino-2-oxopropyl phosphate + 1-deoxy-D-xylulose 5-phosphate = pyridoxine 5'-phosphate + phosphate + 2 H2O + H(+) [RHEA:15265]
